Threonine biosynthesis in Celerinatantimonas diazotrophica

Genome GCF_914590485.1 (Gammaproteobacteria); 3 of 3 orthologous groups present.

- ThrB, Homoserine kinase (COG0083; EC 2.7.1.39): LDO33_RS15340 (WP_131912551.1, 317 aa)
  L-homoserine + ATP = O-phospho-L-homoserine + ADP + H(+)
- SrkA, Homoserine kinase (COG2334; EC 2.7.1.39): LDO33_RS00200 (WP_131913264.1, 334 aa), LDO33_RS01180 (WP_131911375.1, 322 aa)
  L-homoserine + ATP = O-phospho-L-homoserine + ADP + H(+)
- ThrC, Threonine synthase (COG0498; EC 4.2.3.1): LDO33_RS15335 (WP_131912552.1, 427 aa)
  O-phospho-L-homoserine + H2O = L-threonine + phosphate
